RNA degradation - Sardina pilchardus (sardine)
KEGG pathway spil03018
Organism: Sardina pilchardus (sardine) (Eukaryotes > Animals > Fishes > other Teleostei)
Projected from a reference pathway through KEGG orthologs, so not all of it need apply to this organism.
Class: Genetic Information Processing > Folding, sorting and degradation

The correct processing, quality control and turnover of cellular RNA molecules are critical to many aspects in the expression of genetic information. In eukaryotes, two major pathways of mRNA decay exist and both pathways are initiated by poly(A) shortening of the mRNA. In the 5' to 3' pathway, this is followed by decapping which then permits the 5' to 3' exonucleolytic degradation of transcripts. In the 3' to 5' pathway, the exosome, a large multisubunit complex, plays a key role. The exosome exists in archaeal cells, too. In bacteria, endoribonuclease E, a key enzyme involved in RNA decay and processing, organizes a protein complex called degradosome. RNase E or R interacts with the phosphate-dependent exoribonuclease polynucleotide phosphorylase, DEAD-box helicases, and additional factors in the RNA-degrading complex.

## Interactions and regulation (reference wiring, genes placed by orthology)
- Key: -> activation, -| inhibition, => induced expression, =| repressed expression, --- binding, -+- dissociation, ..> indirect effect, -/- lost interaction, ... state change.
- pan2 --- pan3
- pabpc4 group (pabpc4, pabpc1b, 134082669 [PABPC], 134087075 [PABPC]) --- btg1 group (btg1, tob1b, btg4, tob1a, btg2, 134076644 [TOB], 134079651 [TOB], si:dkey-79d12.5, si:dkey-42i9.4, 134096135 [TOB])
- pabpc4 group -> pan3 (binding/association)
- pabpc4 group -> cnot7/cnot8

## Genes
- pfkpa (134065747): (RefSeq) ATP-dependent 6-phosphofructokinase, platelet type isoform X1 [K00850; EC 2.7.1.11]
- pfklb (134070857): (RefSeq) phosphofructokinase, liver b [K00850; EC 2.7.1.11]
- pfkla (134078772): (RefSeq) ATP-dependent 6-phosphofructokinase, liver type isoform X1 [K00850; EC 2.7.1.11]
- pfkma (134087661): (RefSeq) phosphofructokinase, muscle a [K00850; EC 2.7.1.11]
- 134099921: ATP-dependent 6-phosphofructokinase, platelet type-like [K00850; EC 2.7.1.11]
- 134064491: polyribonucleotide nucleotidyltransferase 1, mitochondrial [K00962; EC 2.7.7.8]
- parn (134088437): (RefSeq) poly(A)-specific ribonuclease PARN isoform X1 [K01148; EC 3.1.13.4]
- eno3 (134059733): (RefSeq) beta-enolase [K01689; EC 4.2.1.11]
- eno2 (134072986): (RefSeq) gamma-enolase [K01689; EC 4.2.1.11]
- 134080111: beta-enolase-like isoform X1 [K01689; EC 4.2.1.11]
- 134082439: gamma-enolase-like [K01689; EC 4.2.1.11]
- eno1a (134087834): (RefSeq) enolase 1a, (alpha) isoform X1 [K01689; EC 4.2.1.11]
- eno1b (134091878): (RefSeq) enolase 1b, (alpha) [K01689; EC 4.2.1.11]
- tent4a (134073117): (RefSeq) terminal nucleotidyltransferase 4A isoform X1 [K03514; EC 2.7.7.19]
- tent4b (134096117): (RefSeq) terminal nucleotidyltransferase 4B [K03514; EC 2.7.7.19]
- exosc9 (134059468): (RefSeq) exosome complex component RRP45 isoform X1 [K03678]
- exosc2 (134100751): (RefSeq) exosome complex component RRP4 [K03679]
- exosc3 (134095353): (RefSeq) exosome complex component RRP40 [K03681]
- hspa9 (134068930): (RefSeq) stress-70 protein, mitochondrial [K04043]
- 134070835: 60 kDa heat shock protein, mitochondrial [K04077; EC 5.6.1.7]
- hspd1 (134078397): (RefSeq) 60 kDa heat shock protein, mitochondrial [K04077; EC 5.6.1.7]
- exosc1 (134095247): (RefSeq) exosome complex component CSL4 isoform X1 [K07573]
- cnot4b (134061851): (RefSeq) CCR4-NOT transcription complex subunit 4 isoform X1 [K10643; EC 2.3.2.27]
- cnot4a (134093635): (RefSeq) CCR4-NOT transcription complex subunit 4 isoform X1 [K10643; EC 2.3.2.27]
- exosc4 (134102781): (RefSeq) exosome complex component RRP41 [K11600]
- pan2 (134087574): (RefSeq) PAN2-PAN3 deadenylation complex catalytic subunit PAN2 isoform X1 [K12571; EC 3.1.13.4]
- pan3 (134065970): (RefSeq) PAN2-PAN3 deadenylation complex subunit PAN3 isoform X1 [K12572]
- cnot3b (134072657): (RefSeq) CCR4-NOT transcription complex subunit 3b isoform X1 [K12580]
- cnot3a (134082447): (RefSeq) CCR4-NOT transcription complex subunit 3a isoform X1 [K12580]
- cnot7 (134068685): (RefSeq) CCR4-NOT transcription complex subunit 7 isoform X1 [K12581]
- cnot8 (134080683): (RefSeq) CCR4-NOT transcription complex subunit 8 [K12581]
- dcps (134083022): (RefSeq) m7GpppX diphosphatase [K12584; EC 3.6.1.59]
- dis3 (134071363): (RefSeq) exosome complex exonuclease RRP44 [K12585; EC 3.1.13.-]
- exosc8 (134080154): (RefSeq) exosome complex component RRP43 [K12586]
- exosc6 (134094267): (RefSeq) exosome complex component MTR3 [K12587]
- exosc7 (134073235): (RefSeq) exosome complex component RRP42 [K12589]
- exosc5 (134099577): (RefSeq) exosome complex component RRP46 [K12590]
- exosc10 (134087882): (RefSeq) exosome component 10 [K12591; EC 3.1.13.-]
- c1d (134064132): (RefSeq) nuclear nucleic acid-binding protein C1D [K12592]
- mphosph6 (134093970): (RefSeq) M-phase phosphoprotein 6 [K12593]
- zcchc7 (134059787): (RefSeq) zinc finger CCHC domain-containing protein 7 [K12597]
- 134069233: zinc finger CCHC domain-containing protein 7-like isoform X1 [K12597]
- mtrex (134101424): (RefSeq) exosome RNA helicase MTR4 [K12598; EC 5.6.2.6]
- skic2 (134073058): (RefSeq) helicase SKI2W [K12599; EC 5.6.2.6]
- skic3 (134088687): (RefSeq) superkiller complex protein 3 [K12600]
- skic8 (134094239): (RefSeq) superkiller complex protein 8 [K12602]
- cnot6a (134080381): (RefSeq) CCR4-NOT transcription complex subunit 6a [K12603; EC 3.1.13.4]
- cnot6l (134089008): (RefSeq) CCR4-NOT transcription complex subunit 6-like isoform X1 [K12603; EC 3.1.13.4]
- cnot1 (134094759): (RefSeq) CCR4-NOT transcription complex subunit 1 isoform X1 [K12604]
- 134062197: CCR4-NOT transcription complex subunit 2 isoform X1 [K12605]
- cnot2 (134094686): (RefSeq) CCR4-NOT transcription complex subunit 2 [K12605]
- cnot9 (134071526): (RefSeq) CCR4-NOT transcription complex subunit 9 isoform X1 [K12606]
- cnot10 (134083326): (RefSeq) CCR4-NOT transcription complex subunit 10 isoform X1 [K12607]
- dcp1a (134087877): (RefSeq) mRNA-decapping enzyme 1A [K12610; EC 3.-.-.-]
- dcp1b (134062414): (RefSeq) mRNA-decapping enzyme 1B isoform X1 [K12611; EC 3.-.-.-]
- dcp2 (134100817): (RefSeq) m7GpppN-mRNA hydrolase isoform X1 [K12613; EC 3.6.1.62]
- 134072149: probable ATP-dependent RNA helicase ddx6 [K12614; EC 5.6.2.7]
- ddx61 (134082919): (RefSeq) probable ATP-dependent RNA helicase ddx6 [K12614; EC 5.6.2.7]
- ddx6 (134099025): (RefSeq) probable ATP-dependent RNA helicase ddx6 [K12614; EC 5.6.2.7]
- edc3 (134094397): (RefSeq) enhancer of mRNA-decapping protein 3 isoform X1 [K12615]
- 134096256: enhancer of mRNA-decapping protein 3-like isoform X1 [K12615]
- edc4 (134093632): (RefSeq) enhancer of mRNA-decapping protein 4 isoform X1 [K12616]
- patl1 (134072208): (RefSeq) protein PAT1 homolog 1 isoform X1 [K12617]
- xrn1 (134069058): (RefSeq) 5'-3' exoribonuclease 1 isoform X1 [K12618; EC 3.1.13.-]
- xrn2 (134097611): (RefSeq) 5'-3' exoribonuclease 2 [K12619; EC 3.1.13.-]
- lsm1 (134089077): (RefSeq) U6 snRNA-associated Sm-like protein LSm1 [K12620]
- lsm2 (134102578): (RefSeq) smx5 [K12621]
- lsm3 (134092072): (RefSeq) snRNA-associated Sm-like protein LSm3 isoform X1 [K12622]
- lsm4 (134102699): (RefSeq) U6 snRNA-associated Sm-like protein LSm4 [K12623]
- lsm5 (134065945): (RefSeq) U6 snRNA-associated Sm-like protein LSm5 [K12624]
- lsm6 (134100212): (RefSeq) U6 snRNA-associated Sm-like protein LSm6 [K12625]
- lsm7 (134102064): (RefSeq) U6 snRNA-associated Sm-like protein LSm7 [K12626]
- lsm8 (134061941): (RefSeq) LSM8 homolog, U6 small nuclear RNA associated [K12627]
- pabpc4 (134067469): (RefSeq) polyadenylate-binding protein 4 [K13126]
- pabpc1b (134073260): (RefSeq) polyadenylate-binding protein 1b [K13126]
- 134082669: polyadenylate-binding protein 1A-like isoform X1 [K13126]
- 134087075: embryonic polyadenylate-binding protein B-like isoform X1 [K13126]
- dhx36 (134099070): (RefSeq) ATP-dependent DNA/RNA helicase DHX36 [K14442; EC 5.6.2.6]
- btg1 (134062480): (RefSeq) protein BTG1 [K14443]
- tob1b (134069815): (RefSeq) protein Tob1b [K14443]
- btg4 (134072188): (RefSeq) protein BTG4 [K14443]
- 134076644: protein Tob2 [K14443]
- tob1a (134077538): (RefSeq) protein Tob1a [K14443]
- 134079651: maternal B9.10 protein-like [K14443]
- si:dkey-79d12.5 (134082874): (RefSeq) protein BTG3 isoform X1 [K14443]
- si:dkey-42i9.4 (134088227): (RefSeq) protein BTG1 [K14443]
- btg2 (134092954): (RefSeq) protein BTG2 [K14443]
- 134096135: protein BTG3-like [K14443]
- zgc:103759 (134087312): (RefSeq) U8 snoRNA-decapping enzyme [K16855; EC 3.6.1.62, 3.6.1.64]
- dis3l (134095194): (RefSeq) DIS3-like exonuclease 1 [K18681; EC 3.1.13.-]
